Sulfur relay system - Idiomarina sp. X4
KEGG pathway idi04122
Organism: Idiomarina sp. X4 (Prokaryotes > Bacteria > other Gammaproteobacteria > Idiomarina)
Projected from a reference pathway through KEGG orthologs, so not all of it need apply to this organism.
Class: Genetic Information Processing > Folding, sorting and degradation

Ubiquitin and ubiquitin-like proteins (Ubls) are signalling messengers that control many cellular functions, such as cell proliferation, apoptosis, and DNA repair. It is suggested that Ub-protein modification evolved from prokaryotic sulfurtransfer systems. Molybdenum cofactor (Moco) and thiamin are sulfur-containing cofactors whose biosynthesis includes a key sulfur transfer step that uses unique sulfur carrier proteins, MoaD and ThiS. Ubiquitin, MoaD, and ThiS are all structurally related proteins whose C-termini are activated through adenylation by homologous E1-like enzymes. s2T biosynthesis may share similar chemistry with Moco and thiamin synthesis. In Saccharomyces cerevisiae, Urm1 and Uba4 function as part of a ubl protein conjugation system, though they have sequence homology to bacterial sulfur-transfer enzymes and the ability to function in sulfur transfer.

Interactions and regulation (reference wiring, genes placed by orthology)
Key: -> activation, -| inhibition, => induced expression, =| repressed expression, --- binding, -+- dissociation, ..> indirect effect, -/- lost interaction, ... state change.
CWC33_08340 [iscS]/CWC33_01475 [iscS] -> CWC33_05455 [tusA]
CWC33_05455 [tusA] -> tusD
tusD -> CWC33_12165 [tusC]; CWC33_12175 [tusE]
CWC33_12175 [tusE] -> mnmA (binding/association)
moaD --- CWC33_04650 [moeB]
moaD -> CWC33_04820 [MOCS2B]
CWC33_08340 [iscS]/CWC33_01475 [iscS] -> CWC33_04650 [moeB]
CWC33_12170 [tusB] -> CWC33_12165 [tusC]
CWC33_08340 [iscS]/CWC33_01475 [iscS] -> CWC33_07990 [thiI]
CWC33_07990 [thiI] --- CWC33_00110 [thiF]
thiS -> CWC33_00110 [thiF]

Genes
CWC33_08340: IscS subfamily cysteine desulfurase [K04487; EC 2.8.1.7]
CWC33_01475: aminotransferase class V [K04487; EC 2.8.1.7]
CWC33_05455: sulfurtransferase TusA [K04085; EC 2.8.1.-]
CWC33_12170: hypothetical protein [K07237]
CWC33_12165: hypothetical protein [K07236]
tusD (CWC33_12160): sulfurtransferase complex subunit TusD [K07235; EC 2.8.1.-]
CWC33_12175: sulfurtransferase TusE [K11179; EC 2.8.1.-]
mnmA (CWC33_11785): tRNA 2-thiouridine(34) synthase MnmA [K00566; EC 2.8.1.13]
CWC33_04820: molybdopterin synthase catalytic subunit MoaE [K03635; EC 2.8.1.12]
CWC33_04845: GTP 3',8-cyclase MoaA [K03639; EC 4.1.99.22]
moaD (CWC33_04825): molybdopterin converting factor subunit 1 [K03636]
CWC33_04650: molybdopterin-synthase adenylyltransferase MoeB [K21029; EC 2.7.7.80]
moaC (CWC33_04830): cyclic pyranopterin monophosphate synthase MoaC [K03637; EC 4.6.1.17]
CWC33_04670: molybdopterin adenylyltransferase [K03831; EC 2.7.7.75]
moaB (CWC33_04835): molybdenum cofactor biosynthesis protein B [K03638; EC 2.7.7.75]
CWC33_07990: tRNA 4-thiouridine(8) synthase ThiI [K03151; EC 2.8.1.4]
thiS (CWC33_00115): thiamine biosynthesis protein ThiS [K03154]
CWC33_00110: molybdopterin biosynthesis protein MoeB [K03148; EC 2.7.7.73]
